Organism: Desulfurococcaceae archaeon MEX13E-LK6-19, genome GCA_029637525.1 (Crenarchaeota); 18 of 26 orthologous groups of one pathway present.

- AlaS, Alanyl-tRNA synthetase (COG0013; EC 6.1.1.7): J4526_03045 (WFO75851.1, 914 aa)
  tRNA(Ala) + L-alanine + ATP = L-alanyl-tRNA(Ala) + AMP + diphosphate
- AsnS, Aspartyl/asparaginyl-tRNA synthetase (COG0017; EC 6.1.1.22): J4526_05175 (WFO76223.1, 437 aa), J4526_08870 (WFO76390.1, 405 aa), J4526_09645 (WFO75308.1, 419 aa)
  tRNA(Asn) + L-asparagine + ATP = L-asparaginyl-tRNA(Asn) + AMP + diphosphate + H(+)
- ArgS, Arginyl-tRNA synthetase (COG0018; EC 6.1.1.19): J4526_09550 (WFO75289.1, 664 aa)
  tRNA(Arg) + L-arginine + ATP = L-arginyl-tRNA(Arg) + AMP + diphosphate
- CysS, Cysteinyl-tRNA synthetase (COG0215; EC 6.1.1.16): J4526_00210 (WFO75369.1, 477 aa)
  tRNA(Cys) + L-cysteine + ATP = L-cysteinyl-tRNA(Cys) + AMP + diphosphate
- GRS1, Glycyl-tRNA synthetase (COG0423; EC 6.1.1.14): J4526_02240 (WFO76289.1, 603 aa)
  tRNA(Gly) + glycine + ATP = glycyl-tRNA(Gly) + AMP + diphosphate
- HisS, Histidyl-tRNA synthetase (COG0124; EC 6.1.1.21): J4526_02455 (WFO75747.1, 424 aa)
  tRNA(His) + L-histidine + ATP = L-histidyl-tRNA(His) + AMP + diphosphate + H(+)
- IleS, Isoleucyl-tRNA synthetase (COG0060; EC 6.1.1.5): J4526_02105 (WFO75690.1, 1058 aa)
  tRNA(Ile) + L-isoleucine + ATP = L-isoleucyl-tRNA(Ile) + AMP + diphosphate
- LeuS, Leucyl-tRNA synthetase (COG0495; EC 6.1.1.4): J4526_01145 (WFO75533.1, 1005 aa)
  tRNA(Leu) + L-leucine + ATP = L-leucyl-tRNA(Leu) + AMP + diphosphate
- LysU, Lysyl-tRNA synthetase (class II) (COG1190; EC 6.1.1.6): J4526_00240 (WFO75375.1, 557 aa)
  tRNA(Lys) + L-lysine + ATP = L-lysyl-tRNA(Lys) + AMP + diphosphate
- MetG, Methionyl-tRNA synthetase (COG0143; EC 6.1.1.10): J4526_09585 (WFO75296.1, 572 aa)
  tRNA(Met) + L-methionine + ATP = L-methionyl-tRNA(Met) + AMP + diphosphate
- PheS, Phenylalanyl-tRNA synthetase alpha subunit (COG0016; EC 6.1.1.20): J4526_09370 (WFO76402.1, 522 aa)
  tRNA(Phe) + L-phenylalanine + ATP = L-phenylalanyl-tRNA(Phe) + AMP + diphosphate + H(+)
- PheT, Phenylalanyl-tRNA synthetase beta subunit (COG0072; EC 6.1.1.20): J4526_08445 (WFO75088.1, 555 aa)
  tRNA(Phe) + L-phenylalanine + ATP = L-phenylalanyl-tRNA(Phe) + AMP + diphosphate + H(+)
- ProS, Prolyl-tRNA synthetase (COG0442; EC 6.1.1.15): J4526_01115 (WFO75527.1, 487 aa)
  tRNA(Pro) + L-proline + ATP = L-prolyl-tRNA(Pro) + AMP + diphosphate
- SerS, Seryl-tRNA synthetase (COG0172; EC 6.1.1.11): J4526_05065 (WFO76204.1, 461 aa)
  (1) tRNA(Ser) + L-serine + ATP = L-seryl-tRNA(Ser) + AMP + diphosphate + H(+). (2) tRNA(Sec) + L-serine + ATP = L-seryl-tRNA(Sec) + AMP + diphosphate + H(+)
- TrpS, Tryptophanyl-tRNA synthetase (COG0180; EC 6.1.1.2): J4526_09435 (WFO75268.1, 367 aa)
  tRNA(Trp) + L-tryptophan + ATP = L-tryptophyl-tRNA(Trp) + AMP + diphosphate + H(+)
- TyrS, Tyrosyl-tRNA synthetase (COG0162; EC 6.1.1.1): J4526_01930 (WFO75664.1, 366 aa)
  tRNA(Tyr) + L-tyrosine + ATP = L-tyrosyl-tRNA(Tyr) + AMP + diphosphate + H(+)
- ThrS, Threonyl-tRNA synthetase (COG0441; EC 6.1.1.3): J4526_02515 (WFO75756.1, 614 aa)
  tRNA(Thr) + L-threonine + ATP = L-threonyl-tRNA(Thr) + AMP + diphosphate + H(+)
- ValS, Valyl-tRNA synthetase (COG0525; EC 6.1.1.9): J4526_00520 (WFO75422.1, 817 aa)
  tRNA(Val) + L-valine + ATP = L-valyl-tRNA(Val) + AMP + diphosphate
Not found in this genome: AspS (COG0173), GatA (COG0154), GatB (COG0064), GatC (COG0721), GlyS (COG0751), GlyQ (COG0752), LysS (COG1384), SepRS (COG2024)

Pathway or system: Aminoacyl-tRNA synthetases.
